Organism: Beta vulgaris
Source: MapMan bin assignment (PLAZA 5.0)

Genes assigned to this bin (2):
- EL10Ac8g20122
- EL10Ac4g10247

MapMan bin: Photosynthesis > calvin cycle > ribulose-1,5-bisphosphat carboxylase/oxygenase (RuBisCo) activity > RuBisCo assembly > assembly factor (RbcX)
Identifier: 1.2.1.2.4
Parent bin: Photosynthesis > calvin cycle > ribulose-1,5-bisphosphat carboxylase/oxygenase (RuBisCo) activity > RuBisCo assembly
